# Regulation of lipolysis in adipocytes - Aotus nancymaae (Ma's night monkey)
KEGG pathway anan04923
Organism: Aotus nancymaae (Ma's night monkey) (Eukaryotes > Animals > Mammals > Primates)
The steps and any description are KEGG's general ones. This genome's genes are matched to them by orthology.
Class: Organismal Systems > Endocrine system

## Interactions and regulation (reference wiring, genes placed by orthology)
Corticosterone indirectly induces expression of PNPLA2.
PNPLA2 binds ABHD5.
TSHB/CGA activates TSHR.
TSHR activates 105727565 [GNAS]/105727567 [GNAS].
105727565 [GNAS]/105727567 [GNAS] activates ADCY1 group (ADCY1, ADCY2, ADCY3, ADCY4, ADCY5, ADCY6, ADCY7, ADCY8, ADCY9).
ADCY1 group activates 3',5'-Cyclic AMP.
3',5'-Cyclic AMP activates PRKACB group (PRKACB, PRKACG, PRKACA, 105718960 [PKA], 105731947 [PKA]).
PRKACB group activates PLIN1 and 105723458 [LIPE] by phosphorylation.
L-Adrenaline activates ADRB1/ADRB2/ADRB3.
ADRB1/ADRB2/ADRB3 activates 105727565 [GNAS]/105727567 [GNAS].
L-Noradrenaline activates ADRB1/ADRB2/ADRB3.
CIDEC/135268103 [CIDEC] binds PLIN1.
NPPA activates NPR1.
NPR1 activates 3',5'-Cyclic GMP.
3',5'-Cyclic GMP activates PRKG1/PRKG2.
PRKG1/PRKG2 activates PLIN1 and 105723458 [LIPE] by phosphorylation.
INS activates INSR.
INSR activates IRS1/IRS2/IRS4.
INSR indirectly activates PLAAT2/PLAAT3.
INSR indirectly represses expression of PNPLA2.
PLAAT2/PLAAT3 activates Arachidonate.
IRS1/IRS2/IRS4 activates PIK3CB group (PIK3CB, PIK3CA, PIK3CD, PIK3R3, PIK3R2, PIK3R1).
PIK3CB group indirectly activates AKT3/AKT2/AKT1.
AKT3/AKT2/AKT1 activates PDE3B.
Adenosine activates ADORA1.
ADORA1 activates GNAI1/GNAI2/GNAI3.
GNAI1/GNAI2/GNAI3 inhibits ADCY1 group.
Prostaglandin E2 activates PTGER3.
PTGER3 activates GNAI1/GNAI2/GNAI3.
NPY activates NPY1R.
NPY1R activates GNAI1/GNAI2/GNAI3.

## Genes
PTGS1 (105721233): prostaglandin-endoperoxide synthase 1 [K00509; EC 1.14.99.1]
PIK3CB (105716473): phosphatidylinositol 4,5-bisphosphate 3-kinase catalytic subunit beta isoform isoform X1 [K00922; EC 2.7.1.153]
PIK3CA (105730820): phosphatidylinositol 4,5-bisphosphate 3-kinase catalytic subunit alpha isoform isoform X1 [K00922; EC 2.7.1.153]
PIK3CD (105731758): phosphatidylinositol 4,5-bisphosphate 3-kinase catalytic subunit delta isoform isoform X1 [K00922; EC 2.7.1.153]
MGLL (105706682): acylglycerol lipase [K01054; EC 3.1.1.23]
PIK3R3 (105705018): phosphatidylinositol 3-kinase regulatory subunit gamma isoform X1 [K02649]
PIK3R2 (105711016): phosphatidylinositol 3-kinase regulatory subunit beta isoform X1 [K02649]
PIK3R1 (105723946): phosphatidylinositol 3-kinase regulatory subunit alpha isoform X1 [K02649]
ADRB1 (110569502): adrenergic receptor beta-1 [K04141]
ADRB2 (105719106): adrenergic receptor beta-2 [K04142]
ADRB3 (105733525): adrenergic receptor beta-3 [K04143]
NPY1R (105707903): neuropeptide Y receptor type 1 [K04204]
TSHR (105734159): thyrotropin receptor [K04249]
PTGER3 (105710325): prostaglandin E receptor 3 [K04260]
ADORA1 (105722160): adenosine receptor A1 [K04265]
PRKACB (105710314): cAMP-dependent protein kinase catalytic subunit beta isoform X1 [K04345; EC 2.7.11.11]
PRKACG (105718555): LOW QUALITY PROTEIN: cAMP-dependent protein kinase catalytic subunit gamma [K04345; EC 2.7.11.11]
105718960: protein kinase A [K04345; EC 2.7.11.11]
PRKACA (105720944): cAMP-dependent protein kinase catalytic subunit alpha isoform X1 [K04345; EC 2.7.11.11]
105731947: protein kinase A [K04345; EC 2.7.11.11]
AKT3 (105711102): RAC serine/threonine-protein kinase [K04456; EC 2.7.11.1]
AKT2 (105723415): RAC serine/threonine-protein kinase [K04456; EC 2.7.11.1]
AKT1 (105730139): RAC serine/threonine-protein kinase [K04456; EC 2.7.11.1]
INS (105719893): insulin [K04526]
INSR (105705813): insulin receptor [K04527; EC 2.7.10.1]
GNAI1 (105726943): guanine nucleotide-binding protein G(i) subunit alpha [K04630]
GNAI2 (105727720): guanine nucleotide-binding protein G(i) subunit alpha [K04630]
GNAI3 (105727858): guanine nucleotide-binding protein G(i) subunit alpha [K04630]
105727565: guanine nucleotide-binding protein G(s) subunit alpha [K04632]
105727567: guanine nucleotide-binding protein G(s) subunit alpha [K04632]
NPY (105713920): neuropeptide Y [K05232]
TSHB (105727010): thyrotropin subunit beta [K05251]
IRS2 (105709100): insulin receptor substrate 2 [K07187]
105723458: hormone-sensitive lipase [K07188; EC 3.1.1.79]
PRKG1 (105727594): cGMP-dependent protein kinase 1 [K07376; EC 2.7.11.12]
ADCY1 (105721461): adenylate cyclase type 1 [K08041; EC 4.6.1.1]
ADCY2 (105732981): adenylate cyclase type 2 [K08042; EC 4.6.1.1]
ADCY3 (105717935): adenylate cyclase type 3 isoform X1 [K08043; EC 4.6.1.1]
ADCY4 (105727843): adenylate cyclase type 4 isoform X1 [K08044; EC 4.6.1.1]
ADCY5 (105733651): adenylate cyclase type 5 isoform X2 [K08045; EC 4.6.1.1]
ADCY6 (105709451): adenylate cyclase type 6 isoform X3 [K08046; EC 4.6.1.1]
ADCY7 (105730804): adenylate cyclase type 7 [K08047; EC 4.6.1.1]
ADCY8 (105723783): adenylate cyclase type 8 isoform X1 [K08048; EC 4.6.1.1]
ADCY9 (105709814): adenylate cyclase type 9 isoform X1 [K08049; EC 4.6.1.1]
CGA (105711484): glycoprotein hormones alpha chain [K08522]
PLIN1 (105724960): perilipin-1 [K08768]
AQP7 (105724536): (RefSeq) aquaporin-7 isoform X1 [K08771]
PTGS2 (105711770): prostaglandin-endoperoxide synthase 2 [K11987; EC 1.14.99.1]
NPR1 (105733626): atrial natriuretic peptide receptor 1 [K12323; EC 4.6.1.2]
NPPA (105731777): natriuretic peptide A [K12334]
PDE3B (105720231): cGMP-inhibited 3',5'-cyclic phosphodiesterase B [K13296; EC 3.1.4.17]
ABHD5 (105729801): abhydrolase domain-containing protein 5 [K13699; EC 2.3.1.51]
IRS1 (105712891): insulin receptor substrate 1 [K16172]
PNPLA2 (105719808): patatin-like phospholipase domain-containing protein 2 [K16816; EC 3.1.1.3]
PLAAT2 (105724375): HRAS-like suppressor 3 [K16817; EC 3.1.1.32, 3.1.1.4]
PLAAT3 (105724499): HRAS-like suppressor 3 [K16817; EC 3.1.1.32, 3.1.1.4]
IRS4 (105716928): insulin receptor substrate 4 [K17446]
PRKG2 (105713365): cGMP-dependent protein kinase 2 [K19477; EC 2.7.11.12]
CIDEC (105730651): cell death activator CIDE-C [K25878]
135268103: cell death activator CIDE-C [K25878]
